Monobactam biosynthesis - Fervidobacterium nodosum
KEGG pathway fno00261
Organism: Fervidobacterium nodosum (Prokaryotes > Bacteria > Thermotogota > Fervidobacterium)
The steps and any description are KEGG's general ones. This genome's genes are matched to them by orthology.
Class: Metabolism > Biosynthesis of other secondary metabolites

Monobactams are beta-lactam antibiotics containing a monocyclic beta-lactam nucleus, which is structurally different from penicillin and cephalosporin core structures with another fused ring. This diagram shows biosynthesis of nocardicin A, a naturally occurring monobactam, via the pentapeptide formed by condensation of L-4-hydroxyphenylglycine (L-pHPG), L-arginine and L-serine. Other naturally occurring monobactams are also shown but the biosynthetic pathway is not yet fully characterized. Sulfazecin and other 3-aminomonobactamic acid derivatives are derived from serine or threonine, and tabtoxinine-beta-lactam is a phytotoxin. Aztreonam, a synthetic monobactam originally isolated as SQ 26,180 from Chromobacterium violaceum, is the first clinically used monobactam.

Reactions:
L-Aspartate => 4-Phospho-L-aspartate. ATP + L-Aspartate <=> ADP + 4-Phospho-L-aspartate (R00480, EC 2.7.2.4). Catalysed by aspartate kinase: Fnod_0075; bifunctional aspartokinase / homoserine dehydrogenase 1: Fnod_1282.
Pyruvate + L-Aspartate 4-semialdehyde => (2S,4S)-4-Hydroxy-2,3,4,5-tetrahydrodipicolinate. L-Aspartate 4-semialdehyde + Pyruvate <=> (2S,4S)-4-Hydroxy-2,3,4,5-tetrahydrodipicolinate + H2O (R10147, EC 4.3.3.7). Catalysed by 4-hydroxy-tetrahydrodipicolinate synthase: Fnod_0072.
(2S,4S)-4-Hydroxy-2,3,4,5-tetrahydrodipicolinate => 2,3,4,5-Tetrahydrodipicolinate. 2,3,4,5-Tetrahydrodipicolinate + NAD+ + H2O <=> (2S,4S)-4-Hydroxy-2,3,4,5-tetrahydrodipicolinate + NADH + H+ (R04198, EC 1.17.1.8). Catalysed by 4-hydroxy-tetrahydrodipicolinate reductase: Fnod_0073.
(2S,4S)-4-Hydroxy-2,3,4,5-tetrahydrodipicolinate => 2,3,4,5-Tetrahydrodipicolinate. 2,3,4,5-Tetrahydrodipicolinate + NADP+ + H2O <=> (2S,4S)-4-Hydroxy-2,3,4,5-tetrahydrodipicolinate + NADPH + H+ (R04199, EC 1.17.1.8). Catalysed by 4-hydroxy-tetrahydrodipicolinate reductase: Fnod_0073.

Other genes on the map:
Fnod_0070: aspartate-semialdehyde dehydrogenase [K00133; EC 1.2.1.11]
